1756987.3 (emmamglass/ProbioticsAndWomensHealth): Limonene and pinene degradation
Organism: Peptoniphilus vaginalis
4 reactions and 3 genes.
The model file names no subsystems; reactions are grouped by the subsystem or pathway that their identifiers have in BiGG, VMH, KEGG or MetaCyc, so a group may be only a fragment of its pathway.
Identifiers like caq:IM40_01880 are KEGG genes, often of other species, which seem to stand in for this genome's matching genes.

1. cis-2-Methyl-5-isopropylhexa-2,5-dienoyl-CoA hydro-lyase (rxn04274_c), EC 4.2.1.17
   cis-2-Methyl-5-isopropylhexa-2,5-dienoyl-CoA + H2O <=> 3-Hydroxy-2,6-dimethyl-5-methylene-heptanoyl-CoA  (cytosol)
   Genes: caq:IM40_01880

2. trans-2-Methyl-5-isopropylhexa-2,5-dienoyl-CoA hydro-lyase (rxn04275_c), EC 4.2.1.17
   trans-2-Methyl-5-isopropylhexa-2,5-dienoyl-CoA + H2O <=> 3-Hydroxy-2,6-dimethyl-5-methylene-heptanoyl-CoA  (cytosol)
   Genes: caq:IM40_01880

3. 4-isopropenyl-7-methyloxepan-2-one lactonohydrolase (rxn14136_c), EC 3.1.1.83
   (4S,7R)-4-Isopropenyl-7-methyl-2-oxo-oxepanone + H2O => (3S)-6-Hydroxy-3-isopropenyl-heptanoate + H+  (cytosol)
   Genes: fma:FMG_1381

4. Aldehyde:NAD+ oxidoreductase (rxn04234_c), EC 1.2.1.3
   Perillaldehyde + H2O + NAD <=> Perillic acid + NADH + 2 H+  (cytosol)
   Genes: phar:NCTC13077_00186